One subsystem of EMBL GEMs Dendrosporobacter quercicolus DSM 1736, a genome-scale metabolic model of Dendrosporobacter quercicolus DSM 1736: 3 reactions and 3 genes.
The model file names no subsystems; reactions are grouped by the subsystem or pathway that their identifiers have in BiGG, VMH, KEGG or MetaCyc, so a group may be only a fragment of its pathway.

- L-Homoserine + NAD+ <-> L-Aspartate 4-semialdehyde + H+ + NADH in the cytosol. HSDx (EC 1.1.1.3), encoded by WP_092067458.1.
- L-Allo-threonine -> Acetaldehyde + Glycine in the cytosol. L-allo-Threonine Aldolase (EC 4.1.2.5), encoded by WP_092067254.1 or WP_092070702.1.
- L-Threonine -> Acetaldehyde + Glycine in the cytosol. Threonine aldolase (EC 4.1.2.5), encoded by WP_092067254.1 or WP_092070702.1.

Subsystem: Glycine, serine, alanine, and threonine metabolism